Growth and developmental processes

Organism: Cicer arietinum
Source: Plant Reactome R-CAR-9030769; GO: developmental process (GO:0032502)

Inferred computationally, by protein orthology, from the curated rice pathway; names of forms and residue numbers follow that pathway's proteins.

Sub-pathways:
- Reproductive structure development
- Vegetative structure development

Participating genes (sub-pathways included) (189): Ca_00010, Ca_00347, Ca_00445, Ca_00467, Ca_00636, Ca_00772, Ca_00773, Ca_00799, Ca_00906, Ca_00956, Ca_01052, Ca_01125, Ca_01247, Ca_01374, Ca_01442, Ca_01647, Ca_01694, Ca_01754, Ca_01950, Ca_02075, Ca_02120, Ca_02468, Ca_02469, Ca_02541, Ca_02547, Ca_02760, Ca_02782, Ca_02899, Ca_02979, Ca_03093, Ca_03128, Ca_03169, Ca_03207, Ca_03275, Ca_03357, Ca_03419, Ca_03430, Ca_03558, Ca_03562, Ca_03648, Ca_03756, Ca_03768, Ca_03834, Ca_03985, Ca_04294, Ca_04359, Ca_04489, Ca_04520, Ca_04727, Ca_04791, Ca_04935, Ca_04963, Ca_05025, Ca_05118, Ca_05169, Ca_05416, Ca_05589, Ca_05681, Ca_05876, Ca_05882, Ca_05956, Ca_05976, Ca_05981, Ca_06097, Ca_06352, Ca_06390, Ca_06494, Ca_07045, Ca_07046, Ca_07094, Ca_07158, Ca_07237, Ca_07299, Ca_07632, Ca_07717, Ca_07954, Ca_08096, Ca_08419, Ca_08566, Ca_08639, Ca_08738, Ca_09110, Ca_09131, Ca_09216, Ca_09244, Ca_09334, Ca_09558, Ca_09767, Ca_09826, Ca_09951, Ca_10104, Ca_10136, Ca_10344, Ca_10439, Ca_10492, Ca_10512, Ca_10748, Ca_11117, Ca_11177, Ca_11219, Ca_11234, Ca_11527, Ca_11582, Ca_11607, Ca_11665, Ca_11827, Ca_12013, Ca_12139, Ca_12344, Ca_12381, Ca_12495, Ca_12706, Ca_12924, Ca_12925, Ca_13168, Ca_13222, Ca_13251, Ca_13632, Ca_13636, Ca_14041, Ca_14202, Ca_14396, Ca_14621, Ca_14956, Ca_15089, Ca_15151, Ca_15200, Ca_15757, Ca_16196, Ca_16423, Ca_16463, Ca_16539, Ca_16811, Ca_16983, Ca_17136, Ca_17140, Ca_17355, Ca_17493, Ca_17536, Ca_17595, Ca_18238, Ca_18347, Ca_18688, Ca_18774, Ca_19141, Ca_19166, Ca_19269, Ca_19289, Ca_19331, Ca_19449, Ca_19450, Ca_19481, Ca_19538, Ca_19579, Ca_20409, Ca_20647, Ca_21116, Ca_21576, Ca_21676, Ca_21695, Ca_21939, Ca_22026, Ca_22087, Ca_22148, Ca_22418, Ca_23059, Ca_23693, Ca_23694, Ca_23740, Ca_23764, Ca_24171, Ca_24473, Ca_24482, Ca_24514, Ca_24554, Ca_24649, Ca_24651, Ca_24655, Ca_24733, Ca_25343, Ca_25345, Ca_25684, Ca_25821, Ca_25838, Ca_25917, Ca_26121, Ca_26462, Ca_26464, Ca_26465